Polyamine metabolism > putrescine biosynthesis > cytosolic pathway
Sorghum bicolor, MapMan bin assignment (PLAZA 5.0)

Identifier: 8.1.2
Parent bin: Polyamine metabolism > putrescine biosynthesis
Child terms with annotated genes: Polyamine metabolism > putrescine biosynthesis > cytosolic pathway > ornithine decarboxylase (5)

Polyamine metabolism > putrescine biosynthesis > cytosolic pathway > ornithine decarboxylase (5):
- LOC8054989 (ornithine decarboxylase)
- LOC8054990 (ornithine decarboxylase)
- LOC8054995 (ornithine decarboxylase)
- LOC8058625 (ornithine decarboxylase)
- LOC8077429 (ornithine decarboxylase)
